Organism: Streptomyces katrae. Proteins placed by automatic annotation (unreviewed entries).

Sub-pathway: (S)-allantoin from urate
Step 1 of 3: factor independent urate hydroxylase (EC 1.7.3.3). Genes: VR44_11730 (A0A0F4JJK5), VR44_02225 (A0A0F4JZG4)
  urate + O2 + H2O = 5-hydroxyisourate + H2O2 [RHEA:21368]

Pathway: urate degradation (purine metabolism) in Streptomyces katrae.
